# Nutrient uptake > nitrogen assimilation > nitrate uptake system > transcriptional repressor (NIGT)

Organism: Brassica rapa
Source: MapMan bin assignment (PLAZA 5.0)

Genes assigned to this bin (5):
BraA02t06589Z, BraA06t24040Z, BraA06t27167Z, BraA08t35159Z, BraA09t38090Z

Identifier: 25.1.2.3
Parent bin: Nutrient uptake > nitrogen assimilation > nitrate uptake system
